L-valine biosynthesis in Aliiroseovarius pelagivivens

Class: Amino-acid biosynthesis. Proteins placed by automatic annotation (unreviewed entries).

Sub-pathway: L-valine from pyruvate
Step 1 of 4: acetolactate synthase (EC 2.2.1.6). Genes: ilvI (ALP8811_01173, A0A2R8AJD7), ilvH (ALP8811_01172, A0A2R8AJE6)
  2 pyruvate + H(+) = (2S)-2-acetolactate + CO2 [RHEA:25249]
Step 2 of 4: ketol-acid reductoisomerase (NADP(+)) (EC 1.1.1.86); ketol-acid reductoisomerase [NAD(P)(+)] (EC 1.1.1.383). Genes: ilvC (ALP8811_00446, A0A2R8AHG8)
  (2R)-2,3-dihydroxy-3-methylbutanoate + NADP(+) = (2S)-2-acetolactate + NADPH + H(+) [RHEA:22068]
  (2R,3R)-2,3-dihydroxy-3-methylpentanoate + NADP(+) = (S)-2-ethyl-2-hydroxy-3-oxobutanoate + NADPH + H(+) [RHEA:13493]
Step 3 of 4: dihydroxy-acid dehydratase (EC 4.2.1.9). Genes: ilvD (ALP8811_02705, A0A2R8ART2)
  (2R,3R)-2,3-dihydroxy-3-methylpentanoate = (S)-3-methyl-2-oxopentanoate + H2O [RHEA:27694]
  (2R)-2,3-dihydroxy-3-methylbutanoate = 3-methyl-2-oxobutanoate + H2O [RHEA:24809]
Step 4 of 4: branched-chain-amino-acid transaminase (EC 2.6.1.42). Genes: ilvE_2 (ALP8811_03092, A0A2R8ASZ5)
  L-isoleucine + 2-oxoglutarate = (S)-3-methyl-2-oxopentanoate + L-glutamate [RHEA:24801]
  L-leucine + 2-oxoglutarate = 4-methyl-2-oxopentanoate + L-glutamate [RHEA:18321]
  L-valine + 2-oxoglutarate = 3-methyl-2-oxobutanoate + L-glutamate [RHEA:24813]
